Protein biosynthesis > organelle machinery > plastidial ribosome > small ribosomal subunit proteome > component psRPS10
Populus trichocarpa, MapMan bin assignment (PLAZA 5.0)

Identifier: 17.7.2.2.10
Parent bin: Protein biosynthesis > organelle machinery > plastidial ribosome > small ribosomal subunit proteome

Genes assigned to this bin (2):
- LOC112323301 (30S ribosomal protein S10, chloroplastic)
- LOC7483645 (30S ribosomal protein S10, chloroplastic)
